# Phosphotransferase system (PTS) - Brevundimonas vitis
KEGG pathway bvit02060
Organism: Brevundimonas vitis (Prokaryotes > Bacteria > Alphaproteobacteria > Brevundimonas)
The steps and any description are KEGG's general ones. This genome's genes are matched to them by orthology.
Class: Environmental Information Processing > Membrane transport

Interactions and regulation (reference wiring, genes placed by orthology):
* Key: -> activation, -| inhibition, => induced expression, =| repressed expression, --- binding, -+- dissociation, ..> indirect effect, -/- lost interaction, ... state change.
* JIP62_08680 [ptsH] -> JIP62_08685 [manXa] (phosphorylation)
* JIP62_08685 [manXa] is linked to D-Mannose 6-phosphate (relation type not given)
* D-Mannose is linked to JIP62_08685 [manXa] (relation type not given)
* Nitrogen is linked to ptsN (relation type not given)

Genes:
* JIP62_08680: HPr family phosphocarrier protein [K02784]
* JIP62_08685: PTS sugar transporter subunit IIA [K02793; EC 2.7.1.191]
* ptsP (JIP62_09295): phosphoenolpyruvate--protein phosphotransferase [K08484; EC 2.7.3.9]
* ptsN (JIP62_08320): PTS IIA-like nitrogen regulatory protein PtsN [K02806; EC 2.7.1.-]
